MapMan bin: Solute transport > primary active transport > P-type ATPase superfamily > P1 family > P1B-type heavy metal cation-transporting ATPase (HMA)
Species: Lonicera japonica
Database: MapMan bin assignment (PLAZA 5.0)
Identifier: 24.1.2.1.1
Parent bin: Solute transport > primary active transport > P-type ATPase superfamily > P1 family

Genes assigned to this bin (9):
Lj5C677G2, Lj7C220T7, Lj2A636T18, Lj2C343G15, Lj9A353G63, Lj2A189T32, Lj2A645T22, Lj4A156G48, Lj5C678T6
